Clusters of the STRING functional association network
Organism: Bradyrhizobium elkanii

Mixed, incl. PepSY-associated TM protein, and TonB-dependent siderophore receptor: KIU51816.1, KIU51817.1, KIU51818.1, KIU51819.1, KIU51820.1
Mixed, incl. Protein of unknown function (DUF3325), and PepSY-associated TM region: KIU44672.1, KIU44673.1, KIU44674.1, KIU44675.1, KIU44676.1
Mostly uncharacterized, incl. Magnesium chelatase activity, and Transcription regulator HTH, AsnC-type, conserved site: KIU53991.1, KIU53306.1, KIU52342.1, KIU49861.1, KIU49617.1, KIU49493.1, KIU48968.1, KIU48969.1, KIU47939.1, KIU47658.1, KIU43893.1
Ribonucleoside monophosphate metabolic process, and Deoxyribonucleotide metabolic process: KIU54284.1, purE, purK, carA, pyrF, KIU50879.1, dut, KIU50890.1, adk, folD, purC2, folD-2, KIU50065.1, purH, carB, purD, pyrE, KIU48256.1, KIU48270.1, tmk, surE, purL, purQ, purS, purC1, KIU47582.1, purU, KIU47380.1, KIU47285.1, KIU47296.1, pyrD, KIU46942.1, KIU46503.1, purF, cvpA, gmk, purM, purN, nrdJ, KIU45007.1, KIU44791.1, purA, KIU43951.1, KIU43952.1, thyA, KIU44082.1, pyrG, pyrB, KIU43130.1, guaA, guaB, KIU43410.1, gpt
Mixed, incl. HAD superfamily, and ATP hydrolysis activity: KIU53991.1, KIU53306.1, KIU52342.1, KIU47658.1, KIU43893.1
Ribonucleoside monophosphate metabolic process, and 2-deoxyribonucleotide metabolic process: purE, purK, carA, pyrF, adk, folD, purC2, KIU50065.1, purH, carB, purD, pyrE, KIU48270.1, tmk, surE, purL, purQ, purS, purC1, KIU47582.1, pyrD, KIU46942.1, KIU46503.1, purF, cvpA, gmk, purM, purN, purA, KIU44082.1, pyrG, pyrB, KIU43130.1, guaA, guaB, KIU43410.1, gpt
Uncharacterized: KIU43372.1, KIU43373.1, KIU43374.1, KIU43375.1, KIU43376.1
Ribonucleoside monophosphate biosynthetic process: purE, purK, carA, pyrF, folD, purC2, carB, purD, pyrE, purL, purQ, purS, purC1, KIU47582.1, pyrD, purF, cvpA, purM, purN, KIU44082.1, pyrB, KIU43130.1
Mixed, incl. Multidrug efflux transporter AcrB TolC docking domain, DN/DC subdomains, and HlyD family secretion protein: KIU54400.1, KIU53580.1, KIU53518.1, KIU53519.1, KIU53273.1, KIU52995.1, KIU52996.1, KIU52997.1, KIU52665.1, KIU52666.1, KIU52103.1, KIU52104.1, KIU52115.1, KIU51762.1, KIU51288.1, KIU50329.1, KIU50330.1, KIU48916.1, KIU48917.1, KIU48248.1, aat, KIU47944.1, KIU48107.1, KIU47945.1, KIU47946.1, KIU47947.1, KIU47948.1, KIU47949.1, KIU48062.1, KIU48063.1, KIU47567.1, KIU47568.1, KIU47379.1, KIU47273.1, KIU46912.1, KIU46964.1, KIU46440.1, KIU46441.1, KIU45752.1, KIU45753.1, KIU45227.1, KIU45228.1, KIU45230.1, KIU44612.1, KIU44053.1, KIU44054.1, KIU44055.1, KIU42839.1, KIU42840.1, KIU42841.1, KIU43533.1, KIU43221.1, KIU43222.1, KIU43605.1, KIU43301.1, KIU43606.1, KIU43342.1, KIU43615.1
Mixed, incl. Multidrug efflux transporter AcrB TolC docking domain, DN/DC subdomains, and HlyD family secretion protein: KIU54400.1, KIU53580.1, KIU53518.1, KIU53519.1, KIU53273.1, KIU52995.1, KIU52996.1, KIU52997.1, KIU52665.1, KIU52666.1, KIU52103.1, KIU52104.1, KIU52115.1, KIU51762.1, KIU51288.1, KIU50329.1, KIU50330.1, KIU48916.1, KIU48917.1, KIU48248.1, KIU48062.1, KIU48063.1, KIU47567.1, KIU47568.1, KIU47379.1, KIU47273.1, KIU46912.1, KIU46964.1, KIU46440.1, KIU46441.1, KIU45752.1, KIU45753.1, KIU45227.1, KIU45228.1, KIU45230.1, KIU44612.1, KIU44053.1, KIU44054.1, KIU44055.1, KIU42839.1, KIU42840.1, KIU42841.1, KIU43533.1, KIU43221.1, KIU43222.1, KIU43605.1, KIU43301.1, KIU43606.1, KIU43342.1, KIU43615.1
Mixed, incl. Multidrug efflux transporter AcrB TolC docking domain, DN/DC subdomains, and RND efflux pump, membrane fusion protein: KIU54400.1, KIU53580.1, KIU53518.1, KIU53519.1, KIU53273.1, KIU52995.1, KIU52996.1, KIU52997.1, KIU52665.1, KIU52666.1, KIU52103.1, KIU52104.1, KIU52115.1, KIU51762.1, KIU50329.1, KIU50330.1, KIU48916.1, KIU48917.1, KIU48248.1, KIU48062.1, KIU48063.1, KIU47567.1, KIU47568.1, KIU47379.1, KIU47273.1, KIU46912.1, KIU46964.1, KIU46440.1, KIU46441.1, KIU45752.1, KIU45753.1, KIU45227.1, KIU45228.1, KIU45230.1, KIU42839.1, KIU42840.1, KIU42841.1, KIU43533.1, KIU43221.1, KIU43222.1, KIU43605.1, KIU43301.1, KIU43606.1, KIU43342.1, KIU43615.1
RND efflux pump, membrane fusion protein, and Multidrug efflux transporter AcrB TolC docking domain, DN/DC subdomains: KIU50329.1, KIU50330.1, KIU48916.1, KIU48917.1, KIU48248.1, KIU48062.1, KIU48063.1, KIU47567.1, KIU47568.1, KIU47379.1, KIU47273.1, KIU46912.1, KIU46964.1, KIU46440.1, KIU46441.1, KIU45230.1, KIU42839.1, KIU42840.1, KIU42841.1, KIU43533.1, KIU43221.1, KIU43222.1
Hydrophobe/amphiphile efflux-1 HAE1, and RND efflux pump, membrane fusion protein: KIU50329.1, KIU50330.1, KIU48248.1, KIU47567.1, KIU47568.1, KIU47379.1, KIU47273.1, KIU46912.1, KIU46964.1, KIU46440.1, KIU46441.1, KIU45230.1
Mixed, incl. Type I secretion outer membrane protein, TolC, and Cation efflux system protein CusB, domain 1: KIU48248.1, KIU47567.1, KIU47568.1, KIU47379.1, KIU47273.1, KIU45230.1
IMP metabolic process: purE, purK, purC2, purD, purL, purQ, purS, purC1, KIU47582.1, purF, purM, purN
Mixed, incl. Palmitate, and RND efflux pump, membrane fusion protein: KIU42839.1, KIU42840.1, KIU42841.1, KIU43533.1, KIU43221.1, KIU43222.1
IMP metabolic process: purD, purL, purQ, purS, purF, purM, purN
AcrB/AcrD/AcrF family, and HlyD family secretion protein: KIU53580.1, KIU53518.1, KIU53519.1, KIU52995.1, KIU52996.1, KIU52997.1, KIU52665.1, KIU52666.1, KIU45752.1, KIU45753.1, KIU45227.1, KIU45228.1, KIU43605.1, KIU43301.1, KIU43606.1, KIU43342.1, KIU43615.1
Mixed, incl. AcrB/AcrD/AcrF family, and Barrel-sandwich domain of CusB or HlyD membrane-fusion: KIU53580.1, KIU53518.1, KIU53519.1, KIU52995.1, KIU52996.1, KIU52997.1, KIU52665.1, KIU52666.1, KIU45752.1, KIU45753.1, KIU43342.1, KIU43615.1
Mixed, incl. Cation efflux system CzcA/CusA/SilA/NccA/HelA/CnrA, and Outer membrane efflux protein: KIU53580.1, KIU53518.1, KIU53519.1, KIU52665.1, KIU52666.1
Mixed, incl. Palmitate, and MMPL family: KIU48107.1, KIU47945.1, KIU47946.1, KIU47947.1, KIU47948.1, KIU47949.1
Mixed, incl. Tetracyclin repressor-like, C-terminal domain 27, and Flavin reductase like domain: KIU44709.1, KIU44984.1, KIU44710.1, KIU44711.1, KIU44985.1
Mixed, incl. Ion channel, and Cytochrome P450, B-class: KIU51585.1, KIU51586.1, KIU51589.1, KIU51590.1, KIU51591.1, KIU51592.1
Mixed, incl. Drug resistance transporter EmrB-like, and Biotin-lipoyl like: KIU52480.1, KIU52481.1, KIU50901.1, KIU50828.1, KIU49836.1, KIU49837.1, KIU49838.1, KIU49865.1, KIU49273.1, KIU49274.1, KIU47703.1, KIU46705.1, KIU46926.1, KIU46706.1, KIU46873.1, KIU46271.1, KIU46047.1, KIU46048.1, KIU45847.1, KIU45848.1, KIU45275.1, KIU45276.1, KIU45396.1, KIU45397.1, KIU45552.1, KIU45026.1, KIU44261.1, KIU43853.1, KIU44001.1, KIU44025.1, KIU44026.1, KIU44027.1, KIU42891.1, KIU43148.1, KIU43149.1, KIU43581.1, KIU43151.1, KIU43602.1
Mixed, incl. Drug resistance transporter EmrB-like, and Biotin-lipoyl like: KIU50901.1, KIU50828.1, KIU49836.1, KIU49837.1, KIU49838.1, KIU49865.1, KIU49273.1, KIU49274.1, KIU47703.1, KIU46705.1, KIU46926.1, KIU46706.1, KIU46873.1, KIU46271.1, KIU46047.1, KIU46048.1, KIU45847.1, KIU45848.1, KIU45275.1, KIU45276.1, KIU45396.1, KIU45397.1, KIU45552.1, KIU45026.1, KIU44261.1, KIU43853.1, KIU44001.1, KIU44025.1, KIU44026.1, KIU44027.1, KIU42891.1
Mixed, incl. Drug resistance transporter EmrB-like, and Xenobiotic transmembrane transporter activity: KIU50901.1, KIU50828.1, KIU49836.1, KIU49837.1, KIU49838.1, KIU49865.1, KIU49273.1, KIU49274.1, KIU47703.1, KIU46705.1, KIU46926.1, KIU46706.1, KIU46873.1, KIU46271.1, KIU45396.1, KIU45397.1, KIU45552.1, KIU45026.1, KIU44261.1, KIU43853.1, KIU44025.1, KIU44026.1, KIU44027.1, KIU42891.1
Mixed, incl. Drug resistance transporter EmrB-like, and Xenobiotic transmembrane transporter activity: KIU50901.1, KIU50828.1, KIU49836.1, KIU49837.1, KIU49838.1, KIU49865.1, KIU49273.1, KIU49274.1, KIU47703.1, KIU46873.1, KIU46271.1, KIU45396.1, KIU45397.1, KIU45552.1, KIU45026.1, KIU44261.1, KIU43853.1, KIU42891.1
Mixed, incl. Drug resistance transporter EmrB-like, and Sugar (and other) transporter: KIU50901.1, KIU50828.1, KIU49865.1, KIU49273.1, KIU49274.1, KIU47703.1, KIU46873.1, KIU46271.1, KIU45026.1, KIU44261.1, KIU43853.1, KIU42891.1
Mixed, incl. Cation efflux system protein CusB, domain 1, and Sugar (and other) transporter: KIU50901.1, KIU50828.1, KIU49865.1, KIU45026.1, KIU44261.1, KIU43853.1
Mixed, incl. Copper ion binding, and Heavy-metal-associated domain: KIU53988.1, KIU53989.1, KIU53577.1, KIU53578.1, KIU53547.1, KIU53548.1, KIU53549.1, KIU53550.1, KIU53553.1, KIU53551.1, KIU53004.1, KIU52989.1, KIU52998.1, KIU53005.1, KIU53006.1, KIU52999.1, KIU53000.1, KIU53001.1, KIU53002.1, KIU53003.1, KIU52669.1, KIU52670.1, KIU52671.1, KIU52672.1, KIU52673.1, KIU52674.1, KIU52678.1, KIU52675.1, KIU52487.1, KIU50669.1, KIU49553.1, KIU49554.1, KIU49555.1, KIU49141.1, KIU46759.1, KIU46760.1, KIU46940.1, KIU43553.1, KIU42942.1, KIU42943.1, KIU42944.1, KIU42945.1, KIU42946.1, KIU42947.1, KIU43558.1
Mixed, incl. Copper ion binding, and Heavy-metal-associated domain: KIU53577.1, KIU53578.1, KIU53547.1, KIU53548.1, KIU53549.1, KIU53550.1, KIU53553.1, KIU53551.1, KIU53004.1, KIU52989.1, KIU52998.1, KIU53005.1, KIU53001.1, KIU53003.1, KIU52669.1, KIU52670.1, KIU52671.1, KIU52672.1, KIU52673.1, KIU52674.1, KIU52678.1, KIU52675.1, KIU52487.1, KIU49141.1, KIU43558.1
Mixed, incl. Copper ion binding, and Protein of unknown function, DUF: KIU52998.1, KIU53005.1, KIU53001.1, KIU53003.1, KIU52669.1, KIU52670.1, KIU52671.1, KIU52672.1, KIU52673.1, KIU52674.1, KIU52678.1, KIU52675.1, KIU52487.1, KIU43558.1
